L-isoleucine biosynthesis in Roseicyclus mahoneyensis

Class: Amino-acid biosynthesis. Proteins placed by automatic annotation (unreviewed entries).

Sub-pathway: 2-oxobutanoate from L-threonine
Step 1 of 1: threonine ammonia-lyase (EC 4.3.1.19). Genes: ilvA (C7455_102388, A0A316GME7)
  L-threonine = 2-oxobutanoate + NH4(+) [RHEA:22108]

Sub-pathway: 2-oxobutanoate from pyruvate
Step 1 of 3: (R)-citramalate synthase (EC 2.3.3.21). Genes: C7455_101626 (A0A316GN42)
  pyruvate + acetyl-CoA + H2O = (3R)-citramalate + CoA + H(+) [RHEA:19045]

Sub-pathway: L-isoleucine from 2-oxobutanoate
Step 1 of 4: acetolactate synthase (EC 2.2.1.6). Genes: C7455_101841 (A0A316GPJ5), C7455_101839 (A0A316GRW4)
  2 pyruvate + H(+) = (2S)-2-acetolactate + CO2 [RHEA:25249]
Step 2 of 4: ketol-acid reductoisomerase (NADP(+)) (EC 1.1.1.86); ketol-acid reductoisomerase [NAD(P)(+)] (EC 1.1.1.383). Genes: ilvC (C7455_103371, A0A316GML1)
  (2R)-2,3-dihydroxy-3-methylbutanoate + NADP(+) = (2S)-2-acetolactate + NADPH + H(+) [RHEA:22068]
  (2R,3R)-2,3-dihydroxy-3-methylpentanoate + NADP(+) = (S)-2-ethyl-2-hydroxy-3-oxobutanoate + NADPH + H(+) [RHEA:13493]
Step 3 of 4: dihydroxy-acid dehydratase (EC 4.2.1.9). Genes: ilvD (C7455_102193, A0A316GPR4)
  (2R,3R)-2,3-dihydroxy-3-methylpentanoate = (S)-3-methyl-2-oxopentanoate + H2O [RHEA:27694]
  (2R)-2,3-dihydroxy-3-methylbutanoate = 3-methyl-2-oxobutanoate + H2O [RHEA:24809]
Step 4 of 4: branched-chain-amino-acid transaminase (EC 2.6.1.42). Genes: ilvE (C7455_106218, A0A316GG52)
  L-isoleucine + 2-oxoglutarate = (S)-3-methyl-2-oxopentanoate + L-glutamate [RHEA:24801]
  L-valine + 2-oxoglutarate = 3-methyl-2-oxobutanoate + L-glutamate [RHEA:24813]
  L-leucine + 2-oxoglutarate = 4-methyl-2-oxopentanoate + L-glutamate [RHEA:18321]
